# Motor proteins - Coccidioides immitis
KEGG pathway cim04814
Organism: Coccidioides immitis (Eukaryotes > Fungi > Ascomycetes > Eurotiomycetes)
The steps and any description are KEGG's general ones. This genome's genes are matched to them by orthology.
Class: Cellular Processes > Cell motility

Genes:
- CIMG_09183: dynein heavy chain, cytoplasmic [K10413]
- CIMG_02204: cytoplasmic dynein intermediate chain [K10415]
- CIMG_06781: dynein light intermediate chain [K10416]
- CIMG_04914: dynein light chain, cytoplasmic [K10418]
- CIMG_05030: dynactin [K04648]
- CIMG_03753: dynactin Arp1 p62 subunit RO2 [K10426]
- CIMG_00043: dynactin Arp1 p25 subunit [K10427]
- CIMG_00552: actin-like protein [K16575]
- CIMG_01397: F-actin-capping protein subunit alpha [K10364]
- CIMG_04769: F-actin-capping protein subunit beta [K10365]
- CIMG_02511: microtubule binding protein HOOK3 [K16536]
- CIMG_06299: tubulin alpha chain [K07374]
- CIMG_01422: tubulin alpha-2 chain [K07374]
- CIMG_06928: tubulin beta chain [K07375]
- CIMG_05886: tubulin gamma chain [K10389]
- CIMG_02869: kinesin heavy chain [K10396; EC 5.6.1.3]
- CIMG_02386: kinesin family protein [K10392]
- CIMG08100 (CIMG_13268): kinesin [K10398]
- CIMG_07460: kinesin family protein [K11498]
- CIMG_04554: kinesin family protein [K10401]
- CIMG_05502: kinesin motor domain-containing protein [K10405; EC 5.6.1.4]
- CIMG_08771: myosin-1 [K10356]
- CIMG_06361: class V myosin [K10357]
- CIMG06764 (CIMG_11829): myosin type II heavy chain [K10352]
- CIMG_02791: actin [K10355]
- CIMG_07563: hypothetical protein [K17945]
